Molybdopterin biosynthesis in Micromonospora coxensis

Class: Cofactor biosynthesis. Proteins placed by automatic annotation (unreviewed entries).

Member: molybdopterin molybdotransferase (EC 2.10.1.1). Genes: GA0070614_3172 (A0A1C5IQH5), GA0070614_3922 (A0A1C5J3U0)
  adenylyl-molybdopterin + molybdate = Mo-molybdopterin + AMP + H(+) [RHEA:35047]
Member: GTP 3',8-cyclase (EC 4.1.99.22). Genes: moaA (GA0070614_3160, A0A1C5IPC3)
  GTP + AH2 + S-adenosyl-L-methionine = (8S)-3',8-cyclo-7,8-dihydroguanosine 5'-triphosphate + 5'-deoxyadenosine + L-methionine + A + H(+) [RHEA:49576]
Member: cyclic pyranopterin monophosphate synthase (EC 4.6.1.17). Genes: moaC (GA0070614_3174, A0A1C5IPH8)
  (8S)-3',8-cyclo-7,8-dihydroguanosine 5'-triphosphate = cyclic pyranopterin phosphate + diphosphate [RHEA:49580]
